LPS lipid A biosynthesis in Naasia lichenicola

Class: Bacterial outer membrane biogenesis. Proteins placed by automatic annotation (unreviewed entries).

Member: glucosamine-1-phosphate N-acetyltransferase (EC 2.3.1.157); UDP-N-acetylglucosamine diphosphorylase (EC 2.7.7.23). Genes: glmU (E6C64_16280, A0A4V3WSJ9)
  alpha-D-glucosamine 1-phosphate + acetyl-CoA = N-acetyl-alpha-D-glucosamine 1-phosphate + CoA + H(+) [RHEA:13725]
  N-acetyl-alpha-D-glucosamine 1-phosphate + UTP + H(+) = UDP-N-acetyl-alpha-D-glucosamine + diphosphate [RHEA:13509]
